Glycerolipid metabolism - Coraliomargarita algicola
KEGG pathway calg00561
Organism: Coraliomargarita algicola (Prokaryotes > Bacteria > Verrucomicrobiota > Coraliomargarita)
Derived from the reference map by orthology, which does not show that the pathway is active here.
Only part of this genome's gene assignments is listed here.
Class: Metabolism > Lipid metabolism

## Reactions
* Glycerol => sn-Glycerol 3-phosphate. ATP + Glycerol <=> ADP + sn-Glycerol 3-phosphate (R00847, EC 2.7.1.30). Catalysed by glycerol kinase: glpK (SH580_20125).
* Acyl phosphate + sn-Glycerol 3-phosphate => 1-Acyl-sn-glycerol 3-phosphate. Acyl phosphate + sn-Glycerol 3-phosphate <=> 1-Acyl-sn-glycerol 3-phosphate + Orthophosphate (R12241, EC 2.3.1.275). Catalysed by acyl phosphate:glycerol-3-phosphate acyltransferase: plsY (SH580_15990).
* D-Glyceraldehyde <=> D-Glycerate. D-Glyceraldehyde + NAD+ + H2O <=> D-Glycerate + NADH + H+ (R01752, EC 1.2.1.3). Catalysed by aldehyde dehydrogenase (NAD+): SH580_20910.
* Acyl-[acyl-carrier protein] => Acyl phosphate. Acyl-[acyl-carrier protein] + Orthophosphate <=> Acyl phosphate + Acyl-carrier protein (R12240, EC 2.3.1.274). Catalysed by phosphate acyltransferase: plsX (SH580_07880).
